Siroheme biosynthesis in Bifidobacterium tissieri

Class: Porphyrin-containing compound metabolism. Proteins placed by automatic annotation (unreviewed entries).

Sub-pathway: sirohydrochlorin from precorrin-2
Step 1 of 1: precorrin-2 dehydrogenase (EC 1.3.1.76). Genes: BTIS_1281 (A0A261FEW7)
  precorrin-2 + NAD(+) = sirohydrochlorin + NADH + 2 H(+) [RHEA:15613]
